Organism: Paenibacillus anaericanus. Proteins placed by automatic annotation (unreviewed entries).

Member: phosphatidylglycerol--prolipoprotein diacylglyceryl transferase (EC 2.5.1.145). Genes: lgt (EJP82_16460, A0A3S1DM97)
  L-cysteinyl-[prolipoprotein] + a 1,2-diacyl-sn-glycero-3-phospho-(1'-sn-glycerol) = an S-1,2-diacyl-sn-glyceryl-L-cysteinyl-[prolipoprotein] + sn-glycerol 1-phosphate + H(+) [RHEA:56712]

Pathway: lipoprotein biosynthesis (diacylglyceryl transfer) (protein modification) in Paenibacillus anaericanus.
